MapMan bin: Secondary metabolism > phenolics > p-coumaroyl-CoA biosynthesis > phenylalanine ammonia lyase activity
Species: Lonicera japonica
Database: MapMan bin assignment (PLAZA 5.0)
Identifier: 9.2.1.1
Parent bin: Secondary metabolism > phenolics > p-coumaroyl-CoA biosynthesis
Child terms with annotated genes: Secondary metabolism > phenolics > p-coumaroyl-CoA biosynthesis > phenylalanine ammonia lyase activity > phenylalanine ammonia lyase (PAL) (5); Secondary metabolism > phenolics > p-coumaroyl-CoA biosynthesis > phenylalanine ammonia lyase activity > substrate adaptor of regulatory SCF ubiquitin ligase (KFB-PAL) (3); Secondary metabolism > phenolics > p-coumaroyl-CoA biosynthesis > phenylalanine ammonia lyase activity > substrate adaptor of regulatory SCF ubiquitin ligase (SAGL1) (3)

Secondary metabolism > phenolics > p-coumaroyl-CoA biosynthesis > phenylalanine ammonia lyase activity > phenylalanine ammonia lyase (PAL) (5):
- Lj2A1021G43
- Lj2C16G3
- Lj3A983T60
- Lj2A11G48
- Lj2A114T40

Secondary metabolism > phenolics > p-coumaroyl-CoA biosynthesis > phenylalanine ammonia lyase activity > substrate adaptor of regulatory SCF ubiquitin ligase (KFB-PAL) (3):
Lj1P1134T22, Lj2P361T21, Lj5C62T9

Secondary metabolism > phenolics > p-coumaroyl-CoA biosynthesis > phenylalanine ammonia lyase activity > substrate adaptor of regulatory SCF ubiquitin ligase (SAGL1) (3):
Lj1P550T16 Lj2P717T12 Lj7P631T19
